MapMan bin: RNA processing > pre-mRNA splicing > spliceosome-associated non-snRNP factor activities > SMU splicing factor complex > component SMU1
Species: Asparagus officinalis
Database: MapMan bin assignment (PLAZA 5.0)
Identifier: 16.2.6.10.1
Parent bin: RNA processing > pre-mRNA splicing > spliceosome-associated non-snRNP factor activities > SMU splicing factor complex

Genes assigned to this bin (3):
- evm.TU.AsparagusV1_07.1097.V1.1
- evm.TU.AsparagusV1_07.250.V1.1
- evm.TU.AsparagusV1_05.222.V1.1
